One subsystem of EMBL GEMs Streptomyces fulvoviolaceus NRRL B 2870, a genome-scale metabolic model of Streptomyces fulvoviolaceus NRRL B 2870: 134 reactions and 66 genes.
The model file names no subsystems; reactions are grouped by the subsystem or pathway that their identifiers have in BiGG, VMH, KEGG or MetaCyc, so a group may be only a fragment of its pathway.

1. 3-oxoacyl-[acyl-carrier-protein] reductase (n-C4:0), EC 1.1.1.100
   Acetoacetyl-ACP + H+ + NADPH ⇌ (3R)-3-Hydroxyacyl-[acyl-carrier protein] + NADP+  (cytosol)
   Genes: WP_030605217.1 or WP_030609631.1 or WP_030610159.1 or WP_030615782.1 or WP_030616132.1 or WP_030620637.1 or WP_030621961.1

2. 3-hydroxyacyl-[acyl-carrier-protein] dehydratase (n-C4:0), EC 4.2.1.58
   (3R)-3-Hydroxyacyl-[acyl-carrier protein] → But-2-enoyl-[acyl-carrier protein] + H2O  (cytosol)

3. Enoyl-[acyl-carrier-protein] reductase (NADH) (n-C4:0), EC 2.3.1.-
   But-2-enoyl-[acyl-carrier protein] + H+ + NADH → Butyryl-ACP (n-C4:0ACP) + NAD+  (cytosol)
   Genes: WP_030609607.1 or WP_030616264.1

4. 3-oxoacyl-[acyl-carrier-protein] synthase (n-C6:0), EC 2.3.1.86
   Butyryl-ACP (n-C4:0ACP) + H+ + Malonyl-[acyl-carrier protein] → 3-Oxohexanoyl-[acyl-carrier protein] + Acyl carrier protein + CO2  (cytosol)
   Genes: WP_030598987.1 or WP_030613064.1 or WP_030621827.1

5. 3-oxoacyl-[acyl-carrier-protein] reductase (n-C6:0), EC 2.3.1.86
   3-Oxohexanoyl-[acyl-carrier protein] + H+ + NADPH ⇌ (R)-3-Hydroxyhexanoyl-[acyl-carrier protein] + NADP+  (cytosol)
   Genes: WP_030605217.1 or WP_030609631.1 or WP_030610159.1 or WP_030615782.1 or WP_030616132.1 or WP_030620637.1 or WP_030621961.1

6. 3-hydroxyacyl-[acyl-carrier-protein] dehydratase (n-C6:0), EC 4.2.1.59
   (R)-3-Hydroxyhexanoyl-[acyl-carrier protein] → H2O + Trans-Hex-2-enoyl-[acyl-carrier protein]  (cytosol)

7. Enoyl-[acyl-carrier-protein] reductase (NADH) (n-C6:0), EC 2.3.1.-
   H+ + NADH + Trans-Hex-2-enoyl-[acyl-carrier protein] → Hexanoyl-ACP (n-C6:0ACP) + NAD+  (cytosol)
   Genes: WP_030609607.1 or WP_030616264.1

8. 3-oxoacyl-[acyl-carrier-protein] synthase (n-C8:0), EC 2.3.1.86
   H+ + Hexanoyl-ACP (n-C6:0ACP) + Malonyl-[acyl-carrier protein] → 3-Oxooctanoyl-[acyl-carrier protein] + Acyl carrier protein + CO2  (cytosol)
   Genes: WP_030598987.1 or WP_030613064.1 or WP_030621827.1

9. 3-oxoacyl-[acyl-carrier-protein] reductase (n-C8:0), EC 2.3.1.86
   3-Oxooctanoyl-[acyl-carrier protein] + H+ + NADPH ⇌ (R)-3-Hydroxyoctanoyl-[acyl-carrier protein] + NADP+  (cytosol)
   Genes: WP_030605217.1 or WP_030609631.1 or WP_030610159.1 or WP_030615782.1 or WP_030616132.1 or WP_030620637.1 or WP_030621961.1

10. 3-hydroxyacyl-[acyl-carrier-protein] dehydratase (n-C8:0), EC 4.2.1.59
   (R)-3-Hydroxyoctanoyl-[acyl-carrier protein] → H2O + Trans-Oct-2-enoyl-[acyl-carrier protein]  (cytosol)

11. Enoyl-[acyl-carrier-protein] reductase (NADH) (n-C8:0), EC 2.3.1.-
   H+ + NADH + Trans-Oct-2-enoyl-[acyl-carrier protein] → NAD+ + Octanoyl-ACP (n-C8:0ACP)  (cytosol)
   Genes: WP_030609607.1 or WP_030616264.1

12. 3-oxoacyl-[acyl-carrier-protein] synthase (n-C10:0), EC 2.3.1.86
   H+ + Malonyl-[acyl-carrier protein] + Octanoyl-ACP (n-C8:0ACP) → 3-Oxodecanoyl-[acyl-carrier protein] + Acyl carrier protein + CO2  (cytosol)
   Genes: WP_030598987.1 or WP_030613064.1 or WP_030621827.1

13. 3-oxoacyl-[acyl-carrier-protein] reductase (n-C10:0), EC 2.3.1.86
   3-Oxodecanoyl-[acyl-carrier protein] + H+ + NADPH ⇌ (R)-3-Hydroxydecanoyl-[acyl-carrier protein] + NADP+  (cytosol)
   Genes: WP_030605217.1 or WP_030609631.1 or WP_030610159.1 or WP_030615782.1 or WP_030616132.1 or WP_030620637.1 or WP_030621961.1

14. 3-hydroxyacyl-[acyl-carrier-protein] dehydratase (n-C10:0), EC 4.2.1.59
   (R)-3-Hydroxydecanoyl-[acyl-carrier protein] → H2O + Trans-Dec-2-enoyl-[acyl-carrier protein]  (cytosol)

15. Enoyl-[acyl-carrier-protein] reductase (NADH) (n-C10:0), EC 2.3.1.-
   H+ + NADH + Trans-Dec-2-enoyl-[acyl-carrier protein] → Decanoyl-ACP (n-C10:0ACP) + NAD+  (cytosol)
   Genes: WP_030609607.1 or WP_030616264.1

16. 3-oxoacyl-[acyl-carrier-protein] synthase (n-C12:0), EC 2.3.1.86
   Decanoyl-ACP (n-C10:0ACP) + H+ + Malonyl-[acyl-carrier protein] → 3-Oxododecanoyl-[acyl-carrier protein] + Acyl carrier protein + CO2  (cytosol)
   Genes: WP_030598987.1 or WP_030613064.1 or WP_030621827.1

17. 3-oxoacyl-[acyl-carrier-protein] reductase (n-C12:0), EC 2.3.1.86
   3-Oxododecanoyl-[acyl-carrier protein] + H+ + NADPH ⇌ (R)-3-Hydroxydodecanoyl-[acyl-carrier protein] + NADP+  (cytosol)
   Genes: WP_030605217.1 or WP_030609631.1 or WP_030610159.1 or WP_030615782.1 or WP_030616132.1 or WP_030620637.1 or WP_030621961.1

18. 3-hydroxyacyl-[acyl-carrier-protein] dehydratase (n-C12:0), EC 4.2.1.59
   (R)-3-Hydroxydodecanoyl-[acyl-carrier protein] → H2O + Trans-Dodec-2-enoyl-[acyl-carrier protein]  (cytosol)

19. Enoyl-[acyl-carrier-protein] reductase (NADH) (n-C12:0), EC 2.3.1.-
   H+ + NADH + Trans-Dodec-2-enoyl-[acyl-carrier protein] → Dodecanoyl-ACP (n-C12:0ACP) + NAD+  (cytosol)
   Genes: WP_030609607.1 or WP_030616264.1

20. 3-oxoacyl-[acyl-carrier-protein] synthase (n-C14:0), EC 2.3.1.86
   Dodecanoyl-ACP (n-C12:0ACP) + H+ + Malonyl-[acyl-carrier protein] → 3-Oxotetradecanoyl-[acyl-carrier protein] + Acyl carrier protein + CO2  (cytosol)
   Genes: WP_030598987.1 or WP_030613064.1 or WP_030621827.1

21. 3-oxoacyl-[acyl-carrier-protein] reductase (n-C14:0), EC 2.3.1.86
   3-Oxotetradecanoyl-[acyl-carrier protein] + H+ + NADPH ⇌ (R)-3-Hydroxytetradecanoyl-[acyl-carrier protein] + NADP+  (cytosol)
   Genes: WP_030605217.1 or WP_030609631.1 or WP_030610159.1 or WP_030615782.1 or WP_030616132.1 or WP_030620637.1 or WP_030621961.1

22. 3-hydroxyacyl-[acyl-carrier-protein] dehydratase (n-C14:0), EC 4.2.1.59
   (R)-3-Hydroxytetradecanoyl-[acyl-carrier protein] → H2O + Trans-Tetradec-2-enoyl-[acyl-carrier protein]  (cytosol)

23. Enoyl-[acyl-carrier-protein] reductase (NADH) (n-C14:0), EC 2.3.1.-
   H+ + NADH + Trans-Tetradec-2-enoyl-[acyl-carrier protein] → Myristoyl-ACP (n-C14:0ACP) + NAD+  (cytosol)
   Genes: WP_030609607.1 or WP_030616264.1

24. 3-oxoacyl-[acyl-carrier-protein] synthase (n-C16:0), EC 2.3.1.86
   H+ + Malonyl-[acyl-carrier protein] + Myristoyl-ACP (n-C14:0ACP) → 3-Oxohexadecanoyl-[acyl-carrier protein] + Acyl carrier protein + CO2  (cytosol)
   Genes: WP_030598987.1 or WP_030613064.1 or WP_030621827.1

25. 3-oxoacyl-[acyl-carrier-protein] reductase (n-C16:0), EC 2.3.1.86
   3-Oxohexadecanoyl-[acyl-carrier protein] + H+ + NADPH ⇌ R-3-hydroxypalmitoyl-[acyl-carrier protein] + NADP+  (cytosol)
   Genes: WP_030605217.1 or WP_030609631.1 or WP_030610159.1 or WP_030615782.1 or WP_030616132.1 or WP_030620637.1 or WP_030621961.1

26. 3-hydroxyacyl-[acyl-carrier-protein] dehydratase (n-C16:0), EC 4.2.1.59
   R-3-hydroxypalmitoyl-[acyl-carrier protein] → H2O + Trans-Hexadec-2-enoyl-[acyl-carrier protein]  (cytosol)

27. Enoyl-[acyl-carrier-protein] reductase (NADH) (n-C16:0), EC 1.3.1.9
   H+ + NADH + Trans-Hexadec-2-enoyl-[acyl-carrier protein] → NAD+ + Palmitoyl-ACP (n-C16:0ACP)  (cytosol)
   Genes: WP_030609607.1 or WP_030616264.1

28. 3-oxoacyl-[acyl-carrier-protein] synthase (n-C18:0), EC 2.3.1.41
   H+ + Malonyl-[acyl-carrier protein] + Palmitoyl-ACP (n-C16:0ACP) → 3-Oxooctadecanoyl-[acyl-carrier protein] + Acyl carrier protein + CO2  (cytosol)
   Genes: WP_030598987.1 or WP_030613064.1 or WP_030621827.1

29. 3-oxoacyl-[acyl-carrier-protein] reductase (n-C18:0), EC 1.1.1.100
   3-Oxooctadecanoyl-[acyl-carrier protein] + H+ + NADPH ⇌ (R)-3-Hydroxyoctadecanoyl-[acyl-carrier protein] + NADP+  (cytosol)
   Genes: WP_030605217.1 or WP_030609631.1 or WP_030610159.1 or WP_030615782.1 or WP_030616132.1 or WP_030620637.1 or WP_030621961.1

30. 3-hydroxyacyl-[acyl-carrier-protein] dehydratase (n-C18:0), EC 4.2.1.61
   (R)-3-Hydroxyoctadecanoyl-[acyl-carrier protein] → H2O + Trans-octadec-2-enoyl-[acyl-carrier protein]  (cytosol)

31. Enoyl-[acyl-carrier-protein] reductase (NADH) (n-C18:0), EC 1.3.1.9
   H+ + NADH + Trans-octadec-2-enoyl-[acyl-carrier protein] → NAD+ + Octadecanoyl-ACP (n-C18:0ACP)  (cytosol)
   Genes: WP_030609607.1 or WP_030616264.1

32. Enoyl-[acyl-carrier-protein] reductase (NADPH) (n-C18:0), EC 1.3.1.10
   H+ + NADPH + Trans-octadec-2-enoyl-[acyl-carrier protein] → NADP+ + Octadecanoyl-ACP (n-C18:0ACP)  (cytosol)
   Genes: WP_030616264.1

33. Acyl-[acyl-carrier-protein] synthetase (n-C14:0), EC 6.2.1.20
   Acyl carrier protein + ATP + Tetradecanoate (n-C14:0) → AMP + Myristoyl-ACP (n-C14:0ACP) + Diphosphate  (cytosol)
   Genes: WP_030607971.1 or WP_078656151.1

34. Acyl-[acyl-carrier-protein] synthetase  (n-C14:1), EC 6.2.1.20
   Acyl carrier protein + ATP + Tetradecenoate (n-C14:1) → AMP + Diphosphate + Cis-tetradec-7-enoyl-[acyl-carrier protein] (n-C14:1)  (cytosol)
   Genes: WP_030607971.1 or WP_078656151.1

35. 3-oxoacyl-[acyl-carrier-protein] synthase (n-C16:1), EC 2.3.1.41
   H+ + Malonyl-[acyl-carrier protein] + Cis-tetradec-7-enoyl-[acyl-carrier protein] (n-C14:1) → 3-oxo-cis-palm-9-eoyl-[acyl-carrier protein] + Acyl carrier protein + CO2  (cytosol)
   Genes: WP_030598987.1 or WP_030613064.1 or WP_030621827.1

36. 3-oxoacyl-[acyl-carrier-protein] reductase (n-C16:1), EC 1.1.1.100
   3-oxo-cis-palm-9-eoyl-[acyl-carrier protein] + H+ + NADPH → (R)-3-hydroxy-cis-palm-9-eoyl-[acyl-carrier protein] + NADP+  (cytosol)
   Genes: WP_030605217.1 or WP_030609631.1 or WP_030610159.1 or WP_030615782.1 or WP_030616132.1 or WP_030620637.1 or WP_030621961.1

37. 3-hydroxyacyl-[acyl-carrier-protein] dehydratase (n-C16:1), EC 4.2.1.61
   (R)-3-hydroxy-cis-palm-9-eoyl-[acyl-carrier protein] → H2O + Trans-3-cis-9-palmitoleoyl-[acyl-carrier protein]  (cytosol)

38. Enoyl-[acyl-carrier-protein] reductase (NADH) (n-C16:1), EC 1.3.1.9
   H+ + NADH + Trans-3-cis-9-palmitoleoyl-[acyl-carrier protein] → Cis-hexadec-9-enoyl-[acyl-carrier protein] (n-C16:1) + NAD+  (cytosol)
   Genes: WP_030609607.1 or WP_030616264.1

39. 3-oxoacyl-[acyl-carrier-protein] synthase (n-C18:1), EC 2.3.1.179
   H+ + Cis-hexadec-9-enoyl-[acyl-carrier protein] (n-C16:1) + Malonyl-[acyl-carrier protein] → 3-oxo-cis-vacc-11-enoyl-[acyl-carrier protein] + Acyl carrier protein + CO2  (cytosol)
   Genes: WP_030598987.1 or WP_030613064.1 or WP_030621827.1

40. 3-oxoacyl-[acyl-carrier-protein] reductase (n-C18:1), EC 1.1.1.100
   3-oxo-cis-vacc-11-enoyl-[acyl-carrier protein] + H+ + NADPH → (R)-3-hydroxy-cis-vacc-11-enoyl-[acyl-carrier protein] + NADP+  (cytosol)
   Genes: WP_030605217.1 or WP_030609631.1 or WP_030610159.1 or WP_030615782.1 or WP_030616132.1 or WP_030620637.1 or WP_030621961.1

41. 3-hydroxyacyl-[acyl-carrier-protein] dehydratase (n-C18:1), EC 4.2.1.61
   (R)-3-hydroxy-cis-vacc-11-enoyl-[acyl-carrier protein] → H2O + Trans-3-cis-11-vacceoyl-[acyl-carrier protein]  (cytosol)

42. Enoyl-[acyl-carrier-protein] reductase (NADH) (n-C18:1), EC 1.3.1.9
   H+ + NADH + Trans-3-cis-11-vacceoyl-[acyl-carrier protein] → NAD+ + Cis-octadec-11-enoyl-[acyl-carrier protein] (n-C18:1)  (cytosol)
   Genes: WP_030609607.1 or WP_030616264.1

43. Enoyl-[acyl-carrier-protein] reductase (NADPH) (n-C18:1), EC 1.3.1.10
   H+ + NADPH + Trans-3-cis-11-vacceoyl-[acyl-carrier protein] → NADP+ + Cis-octadec-11-enoyl-[acyl-carrier protein] (n-C18:1)  (cytosol)
   Genes: WP_030616264.1

44. Acyl-[acyl-carrier-protein] synthetase  (n-C16:0), EC 6.2.1.20
   Acyl carrier protein + ATP + Hexadecanoate (n-C16:0) → AMP + Palmitoyl-ACP (n-C16:0ACP) + Diphosphate  (cytosol)
   Genes: WP_030607971.1 or WP_078656151.1

45. Acyl-[acyl-carrier-protein] synthetase  (n-C16:1)
   Acyl carrier protein + ATP + Hexadecenoate (n-C16:1) → AMP + Cis-hexadec-9-enoyl-[acyl-carrier protein] (n-C16:1) + Diphosphate  (cytosol)
   Genes: WP_030607971.1 or WP_078656151.1

46. Acyl-[acyl-carrier-protein] synthetase  (n-C18:1)
   Acyl carrier protein + ATP + Octadecenoate (n-C18:1) → AMP + Cis-octadec-11-enoyl-[acyl-carrier protein] (n-C18:1) + Diphosphate  (cytosol)
   Genes: WP_030607971.1 or WP_078656151.1

47. Acyl-[acyl-carrier-protein] synthetase  (n-C18:0), EC 6.2.1.20
   Acyl carrier protein + ATP + Octadecanoate (n-C18:0) → AMP + Octadecanoyl-ACP (n-C18:0ACP) + Diphosphate  (cytosol)
   Genes: WP_030607971.1 or WP_078656151.1

48. Acyl-[acyl-carrier-protein] synthetase  (n-C12:0), EC 6.2.1.
   Acyl carrier protein + ATP + Dodecanoate (n-C12:0) → AMP + Dodecanoyl-ACP (n-C12:0ACP) + Diphosphate  (cytosol)
   Genes: WP_030607971.1 or WP_078656151.1

49. Acyl-[acyl-carrier-protein] synthetase  (n-C10:0), EC 6.2.1.20
   Acyl carrier protein + ATP + Decanoate (n-C10:0) → AMP + Decanoyl-ACP (n-C10:0ACP) + Diphosphate  (cytosol)
   Genes: WP_030607971.1 or WP_078656151.1

50. Acyl-[acyl-carrier-protein] synthetase  (n-C8:0), EC 6.2.1.
   Acyl carrier protein + ATP + Octanoate (n-C8:0) → AMP + Octanoyl-ACP (n-C8:0ACP) + Diphosphate  (cytosol)
   Genes: WP_030607971.1 or WP_078656151.1

51. Enoyl-[acyl-carrier-protein] reductase (NADPH) (n-C16:1), EC 1.3.1.10
   H+ + NADPH + Trans-3-cis-9-palmitoleoyl-[acyl-carrier protein] → Cis-hexadec-9-enoyl-[acyl-carrier protein] (n-C16:1) + NADP+  (cytosol)
   Genes: WP_030616264.1

52. Enoyl-[acyl-carrier-protein] reductase (NADPH) (n-C16:0), EC 1.3.1.10
   H+ + NADPH + Trans-Hexadec-2-enoyl-[acyl-carrier protein] → NADP+ + Palmitoyl-ACP (n-C16:0ACP)  (cytosol)
   Genes: WP_030616264.1

53. Enoyl-[acyl-carrier-protein] reductase (NADPH) (n-C14:0), EC 2.3.1.86
   H+ + NADPH + Trans-Tetradec-2-enoyl-[acyl-carrier protein] → Myristoyl-ACP (n-C14:0ACP) + NADP+  (cytosol)
   Genes: WP_030616264.1

54. Enoyl-[acyl-carrier-protein] reductase (NADPH) (n-C12:0), EC 2.3.1.86
   H+ + NADPH + Trans-Dodec-2-enoyl-[acyl-carrier protein] → Dodecanoyl-ACP (n-C12:0ACP) + NADP+  (cytosol)
   Genes: WP_030616264.1

55. Enoyl-[acyl-carrier-protein] reductase (NADPH) (n-C10:0), EC 2.3.1.86
   H+ + NADPH + Trans-Dec-2-enoyl-[acyl-carrier protein] → Decanoyl-ACP (n-C10:0ACP) + NADP+  (cytosol)
   Genes: WP_030616264.1

56. Trans-2-decenoyl-ACP isomerase
   Trans-Dec-2-enoyl-[acyl-carrier protein] ⇌ Cis-dec-3-enoyl-[acyl-carrier protein] (n-C10:1)  (cytosol)

57. 3-oxoacyl-[acyl-carrier-protein] synthase (n-C12:1), EC 2.3.1.41
   Cis-dec-3-enoyl-[acyl-carrier protein] (n-C10:1) + H+ + Malonyl-[acyl-carrier protein] → 3-oxo-cis-dodec-5-enoyl-[acyl-carrier protein] + Acyl carrier protein + CO2  (cytosol)
   Genes: WP_030598987.1 or WP_030613064.1 or WP_030621827.1

58. 3-oxoacyl-[acyl-carrier-protein] reductase (n-C12:1), EC 1.1.1.100
   3-oxo-cis-dodec-5-enoyl-[acyl-carrier protein] + H+ + NADPH → (R)-3-hydroxy-cis-dodec-5-enoyl-[acyl-carrier protein] + NADP+  (cytosol)
   Genes: WP_030605217.1 or WP_030609631.1 or WP_030610159.1 or WP_030615782.1 or WP_030616132.1 or WP_030620637.1 or WP_030621961.1

59. 3-hydroxyacyl-[acyl-carrier-protein] dehydratase (n-C12:1), EC 4.2.1.61
   (R)-3-hydroxy-cis-dodec-5-enoyl-[acyl-carrier protein] → H2O + Trans-3-cis-5-dodecenoyl-[acyl-carrier protein]  (cytosol)

60. Enoyl-[acyl-carrier-protein] reductase (NADH) (n-C12:1), EC 1.3.1.9
   H+ + NADH + Trans-3-cis-5-dodecenoyl-[acyl-carrier protein] → Cis-dodec-5-enoyl-[acyl-carrier protein] (n-C12:1) + NAD+  (cytosol)
   Genes: WP_030609607.1 or WP_030616264.1

61. 3-oxoacyl-[acyl-carrier-protein] synthase (n-C14:1), EC 2.3.1.41
   Cis-dodec-5-enoyl-[acyl-carrier protein] (n-C12:1) + H+ + Malonyl-[acyl-carrier protein] → 3-oxo-cis-myristol-7-eoyl-[acyl-carrier protein] + Acyl carrier protein + CO2  (cytosol)
   Genes: WP_030598987.1 or WP_030613064.1 or WP_030621827.1

62. 3-oxoacyl-[acyl-carrier-protein] reductase (n-C14:1), EC 1.1.1.100
   3-oxo-cis-myristol-7-eoyl-[acyl-carrier protein] + H+ + NADPH → (R)-3-hydroxy-cis-myristol-7-eoyl-[acyl-carrier protein] + NADP+  (cytosol)
   Genes: WP_030605217.1 or WP_030609631.1 or WP_030610159.1 or WP_030615782.1 or WP_030616132.1 or WP_030620637.1 or WP_030621961.1

63. 3-hydroxyacyl-[acyl-carrier-protein] dehydratase (n-C14:1), EC 4.2.1.61
   (R)-3-hydroxy-cis-myristol-7-eoyl-[acyl-carrier protein] → H2O + Trans-3-cis-7-myristoleoyl-[acyl-carrier protein]  (cytosol)

64. Enoyl-[acyl-carrier-protein] reductase (NADH) (n-C14:1), EC 1.3.1.9
   H+ + NADH + Trans-3-cis-7-myristoleoyl-[acyl-carrier protein] → NAD+ + Cis-tetradec-7-enoyl-[acyl-carrier protein] (n-C14:1)  (cytosol)
   Genes: WP_030609607.1 or WP_030616264.1

65. Enoyl-[acyl-carrier-protein] reductase (NADPH) (n-C14:1), EC 1.3.1.10
   H+ + NADPH + Trans-3-cis-7-myristoleoyl-[acyl-carrier protein] → NADP+ + Cis-tetradec-7-enoyl-[acyl-carrier protein] (n-C14:1)  (cytosol)
   Genes: WP_030616264.1

66. Enoyl-[acyl-carrier-protein] reductase (NADPH) (n-C12:1), EC 1.3.1.10
   H+ + NADPH + Trans-3-cis-5-dodecenoyl-[acyl-carrier protein] → Cis-dodec-5-enoyl-[acyl-carrier protein] (n-C12:1) + NADP+  (cytosol)
   Genes: WP_030616264.1

67. Enoyl-[acyl-carrier-protein] reductase (NADPH) (n-C8:0), EC 2.3.1.86
   H+ + NADPH + Trans-Oct-2-enoyl-[acyl-carrier protein] → NADP+ + Octanoyl-ACP (n-C8:0ACP)  (cytosol)
   Genes: WP_030616264.1

68. Enoyl-[acyl-carrier-protein] reductase (NADPH) (n-C6:0), EC 2.3.1.86
   H+ + NADPH + Trans-Hex-2-enoyl-[acyl-carrier protein] → Hexanoyl-ACP (n-C6:0ACP) + NADP+  (cytosol)
   Genes: WP_030616264.1

69. Enoyl-[acyl-carrier-protein] reductase (NADPH) (n-C4:0), EC 2.3.1.86
   But-2-enoyl-[acyl-carrier protein] + H+ + NADPH → Butyryl-ACP (n-C4:0ACP) + NADP+  (cytosol)
   Genes: WP_030616264.1

70. D-alanine-D-alanine ligase (reversible), EC 6.3.2.4
   2 D-Alanine + ATP ⇌ ADP + D-Alanyl-D-alanine + H+ + Phosphate  (cytosol)
   Genes: WP_030605638.1 or WP_030611576.1 or WP_078656077.1

71. UDP-N-acetylmuramoyl-L-alanyl-D-glutamyl-meso-2,6-diaminopimeloyl-D-alanyl-D-alanine synthetase, EC 6.3.2.10
   D-Alanyl-D-alanine + ATP + UDP-N-acetylmuramoyl-L-alanyl-D-gamma-glutamyl-meso-2,6-diaminopimelate → ADP + H+ + Phosphate + UDP-N-acetylmuramoyl-L-alanyl-D-glutamyl-meso-2,6-diaminopimeloyl-D-alanyl-D-alanine  (cytosol)
   Genes: WP_030596357.1

72. Phospho-N-acetylmuramoyl-pentapeptide-transferase (meso-2,6-diaminopimelate), EC 2.7.8.13
   Undecaprenyl phosphate + UDP-N-acetylmuramoyl-L-alanyl-D-glutamyl-meso-2,6-diaminopimeloyl-D-alanyl-D-alanine → Undecaprenyl-diphospho-N-acetylmuramoyl-L-alanyl-D-glutamyl-meso-2,6-diaminopimeloyl-D-alanyl-D-alanine + UMP  (cytosol)
   Genes: WP_030596360.1

73. UDP-N-acetylglucosamine-N-acetylmuramyl-(pentapeptide)pyrophosphoryl-undecaprenol N-acetylglucosamine transferase, EC 2.4.1.227
   UDP-N-acetyl-D-glucosamine + Undecaprenyl-diphospho-N-acetylmuramoyl-L-alanyl-D-glutamyl-meso-2,6-diaminopimeloyl-D-alanyl-D-alanine → H+ + Undecaprenyl-diphospho-N-acetylmuramoyl-(N-acetylglucosamine)-L-ala-D-glu-meso-2,6-diaminopimeloyl-D-ala-D-ala + UDP  (cytosol)
   Genes: WP_030596366.1

74. PBP substrate translocator
   Undecaprenyl-diphospho-N-acetylmuramoyl-(N-acetylglucosamine)-L-ala-D-glu-meso-2,6-diaminopimeloyl-D-ala-D-ala [cytosol] ⇌ Undecaprenyl-diphospho-N-acetylmuramoyl-(N-acetylglucosamine)-L-ala-D-glu-meso-2,6-diaminopimeloyl-D-ala-D-ala [extracellular space]
   Genes: WP_030610003.1

75. Murein polymerizing transglycosylase 2 (three linked units)
   Two linked disacharide pentapeptide murein units (uncrosslinked, middle of chain) + Undecaprenyl-diphospho-N-acetylmuramoyl-(N-acetylglucosamine)-L-ala-D-glu-meso-2,6-diaminopimeloyl-D-ala-D-ala → H+ + Three linked disacharide pentapeptide murein units (uncrosslinked, middle of chain) + Undecaprenyl diphosphate  (extracellular space)
   Genes: WP_030594916.1

76. Murein crosslinking transpeptidase 1A:(A2pm->D-ala) (periplasm)
   Three linked disacharide pentapeptide murein units (uncrosslinked, middle of chain) → 2 D-Alanine + Three disacharide linked murein units (pentapeptide crosslinked tetrapeptide (A2pm->D-ala) tetrapeptide corsslinked tetrapeptide (A2pm->D-ala)) (middle of chain)  (extracellular space)
   Genes: WP_030594916.1

77. Murein D,D-carboxypeptidase (murein5px4px4p) (periplasm), EC 3.4.16.4
   H2O + Three disacharide linked murein units (pentapeptide crosslinked tetrapeptide (A2pm->D-ala) tetrapeptide corsslinked tetrapeptide (A2pm->D-ala)) (middle of chain) → D-Alanine + Three disacharide linked murein units (tetrapeptide crosslinked tetrapeptide (A2pm->D-ala) & tetrapeptide corsslinked tetrapeptide (A2pm->D-ala)) (middle of chain)  (extracellular space)
   Genes: WP_030608304.1

78. Murein polymerizing transglycosylase
   2 Undecaprenyl-diphospho-N-acetylmuramoyl-(N-acetylglucosamine)-L-ala-D-glu-meso-2,6-diaminopimeloyl-D-ala-D-ala → 2 H+ + Two linked disacharide pentapeptide murein units (uncrosslinked, middle of chain) + 2 Undecaprenyl diphosphate  (extracellular space)
   Genes: WP_030594916.1

79. Murein crosslinking transpeptidase 1A:(A2pm->D-ala) (periplasm)
   Two linked disacharide pentapeptide murein units (uncrosslinked, middle of chain) → D-Alanine + Two disacharide linked murein units, pentapeptide crosslinked tetrapeptide (A2pm->D-ala) (middle of chain)  (extracellular space)
   Genes: WP_030594916.1

80. Murein D,D-carboxypeptidase (murein5px4p) (periplasm), EC 3.4.16.4
   H2O + Two disacharide linked murein units, pentapeptide crosslinked tetrapeptide (A2pm->D-ala) (middle of chain) → D-Alanine + Two disacharide linked murein units, tetrapeptide corsslinked tetrapeptide (A2pm->D-ala) (middle of chain)  (extracellular space)
   Genes: WP_030608304.1

81. Murein crosslinking transpeptidase 1B:(A2pm->A2pm) (periplasm)
   Two linked disacharide pentapeptide murein units (uncrosslinked, middle of chain) → D-Alanyl-D-alanine + Two disacharide linked murein units, pentapeptide corsslinked tripeptide (A2pm->A2pm) (middle of chain)  (extracellular space)
   Genes: WP_030594916.1

82. Murein D,D-carboxypeptidase (murein5p5p) (periplasm), EC 3.4.16.4
   H2O + Two linked disacharide pentapeptide murein units (uncrosslinked, middle of chain) → D-Alanine + Two linked disacharide pentapeptide and tetrapeptide murein units (uncrosslinked, middle of chain)  (extracellular space)
   Genes: WP_030608304.1

83. Murein D,D-carboxypeptidase (murein5p4p) (periplasm), EC 3.4.16.4
   H2O + Two linked disacharide pentapeptide and tetrapeptide murein units (uncrosslinked, middle of chain) → D-Alanine + Two linked disacharide tetrapeptide murein units (uncrosslinked, middle of chain)  (extracellular space)
   Genes: WP_030608304.1

84. Ethanolamine ammonia-lyase, EC 4.3.1.7
   Ethanolamine → Acetaldehyde + Ammonium  (cytosol)
   Genes: WP_030621736.1 and WP_030621738.1

85. Fatty-acid-CoA ligase (decanoate transport via vectoral Co-A coupling)
   ATP [cytosol] + CoA [cytosol] + Decanoate (n-C10:0) [periplasm] + H+ [periplasm] → AMP [cytosol] + Decanoyl-CoA (n-C10:0CoA) [cytosol] + H+ [cytosol] + Diphosphate [cytosol]
   Genes: WP_030604551.1 or WP_030606151.1 or WP_030608572.1 or WP_030610756.1 or WP_030614596.1 or WP_030620647.1 or WP_030620653.1 or WP_043455555.1

86. Fatty-acid-CoA thioesterase (decanoate), EC 3.1.2.2
   Decanoyl-CoA (n-C10:0CoA) + H2O → CoA + Decanoate (n-C10:0) + H+  (cytosol)
   Genes: WP_030601089.1

87. Fatty-acid-CoA ligase (dodecanoate transport via vectoral Co-A coupling)
   ATP [cytosol] + CoA [cytosol] + Dodecanoate (n-C12:0) [periplasm] + H+ [periplasm] → AMP [cytosol] + Dodecanoyl-CoA (n-C12:0CoA) [cytosol] + H+ [cytosol] + Diphosphate [cytosol]
   Genes: WP_030604551.1 or WP_030606151.1 or WP_030608572.1 or WP_030610756.1 or WP_030614596.1 or WP_030620647.1 or WP_030620653.1 or WP_043455555.1

88. Fatty-acid-CoA thioesterase (dodecanoate), EC 3.1.2.2
   Dodecanoyl-CoA (n-C12:0CoA) + H2O → CoA + Dodecanoate (n-C12:0) + H+  (cytosol)
   Genes: WP_030601089.1

89. Fatty-acid-CoA ligase (tetradecanoate transport via vectoral Co-A coupling)
   ATP [cytosol] + CoA [cytosol] + H+ [periplasm] + Tetradecanoate (n-C14:0) [periplasm] → AMP [cytosol] + H+ [cytosol] + Diphosphate [cytosol] + Tetradecanoyl-CoA (n-C14:0CoA) [cytosol]
   Genes: WP_030604551.1 or WP_030606151.1 or WP_030608572.1 or WP_030610756.1 or WP_030614596.1 or WP_030620647.1 or WP_030620653.1 or WP_043455555.1

90. Fatty-acid-CoA thioesterase (tetradecanoate), EC 3.1.2.2
   H2O + Tetradecanoyl-CoA (n-C14:0CoA) → CoA + H+ + Tetradecanoate (n-C14:0)  (cytosol)
   Genes: WP_030601089.1 or WP_030603695.1

91. Fatty-acid-CoA ligase (tetradecenoate transport via vectoral Co-A coupling)
   ATP [cytosol] + CoA [cytosol] + H+ [periplasm] + Tetradecenoate (n-C14:1) [periplasm] → AMP [cytosol] + H+ [cytosol] + Diphosphate [cytosol] + Tetradecenoyl-CoA (n-C14:1CoA) [cytosol]
   Genes: WP_030604551.1 or WP_030608572.1 or WP_030610756.1 or WP_030614596.1 or WP_030620647.1 or WP_030620653.1 or WP_043455555.1

92. Fatty-acid-CoA thioesterase (tetradecenoate)
   H2O + Tetradecenoyl-CoA (n-C14:1CoA) → CoA + H+ + Tetradecenoate (n-C14:1)  (cytosol)
   Genes: WP_030601089.1

93. Fatty-acid-CoA ligase (hexadecanoate transport via vectoral Co-A coupling)
   ATP [cytosol] + CoA [cytosol] + H+ [periplasm] + Hexadecanoate (n-C16:0) [periplasm] → AMP [cytosol] + H+ [cytosol] + Palmitoyl-CoA (n-C16:0CoA) [cytosol] + Diphosphate [cytosol]
   Genes: WP_030604551.1 or WP_030606151.1 or WP_030608572.1 or WP_030610756.1 or WP_030614596.1 or WP_030620647.1 or WP_030620653.1 or WP_043455555.1

94. Fatty-acid-CoA thioesterase (hexadecanoate), EC 3.1.2.22
   H2O + Palmitoyl-CoA (n-C16:0CoA) → CoA + H+ + Hexadecanoate (n-C16:0)  (cytosol)
   Genes: WP_030601089.1 or WP_030603695.1

95. Fatty-acid-CoA ligase (hexadecenoate transport via vectoral Co-A coupling)
   ATP [cytosol] + CoA [cytosol] + H+ [periplasm] + Hexadecenoate (n-C16:1) [periplasm] → AMP [cytosol] + H+ [cytosol] + Hexadecenoyl-CoA (n-C16:1CoA) [cytosol] + Diphosphate [cytosol]
   Genes: WP_030604551.1 or WP_030608572.1 or WP_030610756.1 or WP_030614596.1 or WP_030620647.1 or WP_030620653.1 or WP_043455555.1

96. Fatty-acid-CoA thioesterase (hexadecenoate)
   H2O + Hexadecenoyl-CoA (n-C16:1CoA) → CoA + H+ + Hexadecenoate (n-C16:1)  (cytosol)
   Genes: WP_030601089.1 or WP_030603695.1

97. Fatty-acid-CoA ligase (octadecanoate transport via vectoral Co-A coupling)
   ATP [cytosol] + CoA [cytosol] + H+ [periplasm] + Octadecanoate (n-C18:0) [periplasm] → AMP [cytosol] + H+ [cytosol] + Diphosphate [cytosol] + Stearoyl-CoA (n-C18:0CoA) [cytosol]
   Genes: WP_030604551.1 or WP_030608572.1 or WP_030610756.1 or WP_030614596.1 or WP_030620647.1 or WP_030620653.1 or WP_043455555.1

98. Fatty-acid-CoA thioesterase (octadecanoate), EC 3.1.2.2
   H2O + Stearoyl-CoA (n-C18:0CoA) → CoA + H+ + Octadecanoate (n-C18:0)  (cytosol)
   Genes: WP_030601089.1

99. Fatty-acid-CoA ligase (octadecenoate transport via vectoral Co-A coupling)
   ATP [cytosol] + CoA [cytosol] + H+ [periplasm] + Octadecenoate (n-C18:1) [periplasm] → AMP [cytosol] + H+ [cytosol] + Octadecenoyl-CoA (n-C18:1CoA) [cytosol] + Diphosphate [cytosol]
   Genes: WP_030604551.1 or WP_030608572.1 or WP_030610756.1 or WP_030614596.1 or WP_030620647.1 or WP_030620653.1 or WP_043455555.1

100. Fatty-acid-CoA thioesterase (octadecenoate)
   H2O + Octadecenoyl-CoA (n-C18:1CoA) → CoA + H+ + Octadecenoate (n-C18:1)  (cytosol)
   Genes: WP_030601089.1

101. Fatty-acid-CoA ligase (hexanoate transport via vectoral Co-A coupling)
   ATP [cytosol] + CoA [cytosol] + H+ [periplasm] + Hexanoate (n-C6:0) [periplasm] → AMP [cytosol] + H+ [cytosol] + Hexanoyl-CoA (n-C6:0CoA) [cytosol] + Diphosphate [cytosol]
   Genes: WP_030604551.1 or WP_030606151.1 or WP_030608572.1 or WP_030610756.1 or WP_030614596.1 or WP_030620647.1 or WP_030620653.1 or WP_043455555.1

102. Fatty-acid-CoA thioesterase (hexanoate)
   H2O + Hexanoyl-CoA (n-C6:0CoA) → CoA + H+ + Hexanoate (n-C6:0)  (cytosol)
   Genes: WP_030601089.1

103. Fatty-acid-CoA ligase (octanoate transport via vectoral Co-A coupling)
   ATP [cytosol] + CoA [cytosol] + H+ [periplasm] + Octanoate (n-C8:0) [periplasm] → AMP [cytosol] + H+ [cytosol] + Octanoyl-CoA (n-C8:0CoA) [cytosol] + Diphosphate [cytosol]
   Genes: WP_030604551.1 or WP_030606151.1 or WP_030608572.1 or WP_030610756.1 or WP_030614596.1 or WP_030620647.1 or WP_030620653.1 or WP_043455555.1

104. Fatty-acid-CoA thioesterase (octanoate)
   H2O + Octanoyl-CoA (n-C8:0CoA) → CoA + H+ + Octanoate (n-C8:0)  (cytosol)
   Genes: WP_030601089.1

105. Glucosamine-1-phosphate N-acetyltransferase, EC 2.3.1.157
   Acetyl-CoA + D-Glucosamine 1-phosphate → N-Acetyl-D-glucosamine 1-phosphate + CoA + H+  (cytosol)
   Genes: WP_078655645.1

106. UDP-N-acetylglucosamine diphosphorylase, EC 2.7.7.23
   N-Acetyl-D-glucosamine 1-phosphate + H+ + UTP → Diphosphate + UDP-N-acetyl-D-glucosamine  (cytosol)
   Genes: WP_078655645.1

107. UDP-N-acetylglucosamine 1-carboxyvinyltransferase, EC 2.5.1.7
   Phosphoenolpyruvate + UDP-N-acetyl-D-glucosamine → Phosphate + UDP-N-acetyl-3-O-(1-carboxyvinyl)-D-glucosamine  (cytosol)
   Genes: WP_030603964.1 or WP_030605866.1

108. UDP-N-acetylenolpyruvoylglucosamine reductase, EC 1.3.1.98
   H+ + NADPH + UDP-N-acetyl-3-O-(1-carboxyvinyl)-D-glucosamine → NADP+ + UDP-N-acetylmuramate  (cytosol)
   Genes: WP_030618638.1

109. UDP-N-acetylmuramoyl-L-alanine synthetase, EC 6.3.2.8
   L-Alanine + ATP + UDP-N-acetylmuramate → ADP + H+ + Phosphate + UDP-N-acetylmuramoyl-L-alanine  (cytosol)
   Genes: WP_030605729.1

110. UDP-N-acetylmuramoyl-L-alanyl-D-glutamate synthetase, EC 6.3.2.9
   ATP + D-Glutamate + UDP-N-acetylmuramoyl-L-alanine → ADP + H+ + Phosphate + UDP-N-acetylmuramoyl-L-alanyl-D-glutamate  (cytosol)
   Genes: WP_030596362.1

111. UDP-N-acetylmuramoyl-L-alanyl-D-glutamyl-meso-2,6-diaminopimelate synthetase, EC 6.3.2.13
   Meso-2,6-Diaminoheptanedioate + ATP + UDP-N-acetylmuramoyl-L-alanyl-D-glutamate → ADP + H+ + Phosphate + UDP-N-acetylmuramoyl-L-alanyl-D-gamma-glutamyl-meso-2,6-diaminopimelate  (cytosol)
   Genes: WP_030596355.1 or WP_030613086.1

112. Alpha-D-glucose cytidylyltransferase, EC 2.7.7.33
   CTP + D-Glucose 1-phosphate + H+ ⇌ Diphosphate + CDP-glucose  (cytosol)

113. CDP glucose 4 6 dehydratase, EC 4.2.1.45
   CDP-glucose → H2O + CDP-4-dehydro-6-deoxy-D-glucose  (cytosol)

114. CDP 4 dehydro 6 deoxyglucose reductase
   H+ + NADH + CDP-4-dehydro-6-deoxy-D-glucose → H2O + NAD+ + CDP-4-dehydro-3-6-dideoxy-D-glucose  (cytosol)

115. CDP abequose synthase
   H+ + NADH + CDP-4-dehydro-3-6-dideoxy-D-glucose → NAD+ + CDP-abequose  (cytosol)

116. Abequosyl transferase
   CDP-abequose + Undecaprenyl diphosphate galactose-rhamnose-mannose → CDP + H+ + Undecaprenyl diphosphate galactose-rhamnose-mannose-abequose  (cytosol)

117. O-antigen Acetyl-Transferase
   Acetyl-CoA + Undecaprenyl diphosphate galactose-rhamnose-mannose-abequose → CoA + Undecaprenyl diphosphate galactose-rhamnose-mannose-abequose-acetyl  (cytosol)

118. Glucose-1-phosphate thymidylyltransferase, EC 2.7.7.24
   DTTP + D-Glucose 1-phosphate + H+ → DTDPglucose + Diphosphate  (cytosol)

119. DTDPglucose 4,6-dehydratase, EC 4.2.1.46
   DTDPglucose → DTDP-4-dehydro-6-deoxy-D-glucose + H2O  (cytosol)
   Genes: WP_030601616.1 or WP_030612798.1

120. DTDP-4-dehydrorhamnose 3,5-epimerase, EC 5.1.3.13
   DTDP-4-dehydro-6-deoxy-D-glucose → DTDP-4-dehydro-6-deoxy-L-mannose  (cytosol)
   Genes: WP_030601624.1

121. DTDP-4-dehydrorhamnose reductase, EC 1.1.1.133
   DTDP-4-dehydro-6-deoxy-L-mannose + H+ + NADPH → DTDP-L-rhamnose + NADP+  (cytosol)
   Genes: WP_030601618.1

122. Rhamnosyl transferase
   DTDP-L-rhamnose + Undecaprenyl diphosphate galactose → DTDP + H+ + Undecaprenyl diphosphate galactose-rhamnose  (cytosol)

123. Mannosyl transferase
   GDP-D-mannose + Undecaprenyl diphosphate galactose-rhamnose → GDP + H+ + Undecaprenyl diphosphate galactose-rhamnose-mannose  (cytosol)

124. UTP-glucose-1-phosphate uridylyltransferase (irreversible), EC 2.7.7.9
   D-Glucose 1-phosphate + H+ + UTP → Diphosphate + UDPglucose  (cytosol)
   Genes: WP_030595737.1 or WP_030601614.1 or WP_030603147.1 or WP_030610239.1

125. UDPglucose 6-dehydrogenase, EC 1.1.1.22
   H2O + 2 NAD+ + UDPglucose → 3 H+ + 2 NADH + UDP-D-glucuronate  (cytosol)
   Genes: WP_030597745.1 or WP_030621691.1 or WP_052424671.1

126. Glutamine-fructose-6-phosphate transaminase, EC 2.6.1.16
   D-Fructose 6-phosphate + L-Glutamine → D-Glucosamine 6-phosphate + L-Glutamate  (cytosol)
   Genes: WP_030594394.1 or WP_030601148.1 or WP_078655480.1

127. Phosphoglucosamine mutase, EC 5.4.2.10
   D-Glucosamine 1-phosphate ⇌ D-Glucosamine 6-phosphate  (cytosol)

128. Glutamate racemase, EC 5.1.1.3
   D-Glutamate ⇌ L-Glutamate  (cytosol)
   Genes: WP_030613955.1

129. Murein D,D-carboxypeptidase (murein5p3p) (periplasm), EC 3.4.16.4
   H2O + Two linked disacharide pentapeptide and tripeptide murein units (uncrosslinked, middle of chain) → D-Alanine + Two linked disacharide tetrapeptide and tripeptide murein units (uncrosslinked, middle of chain)  (extracellular space)
   Genes: WP_030608304.1

130. Myo-inositol 1-phosphatase, EC 3.1.3.25
   H2O + 1D-myo-Inositol 1-phosphate → Myo-Inositol + Phosphate  (cytosol)
   Genes: WP_030594482.1 or WP_030605556.1 or WP_030609378.1

131. Undecaprenyl-diphosphatase
   H2O + Undecaprenyl diphosphate → H+ + Phosphate + Undecaprenyl phosphate  (cytosol)
   Genes: WP_030596212.1 or WP_030610214.1

132. Undecaprenol-phosphate galactosephosphotransferase
   2 H+ + Undecaprenyl phosphate + UDPgalactose → UMP + Undecaprenyl diphosphate galactose  (cytosol)

133. GDP-mannose phyrophosphatase, EC 3.6.1.21
   GDP-D-mannose + H2O → GMP + 2 H+ + D-Mannose 1-phosphate  (cytosol)
   Genes: WP_030611296.1

134. Mannose-1-phosphate guanylyltransferase (GDP), EC 2.7.7.22
   GDP + H+ + D-Mannose 1-phosphate → GDP-D-mannose + Phosphate  (cytosol)
   Genes: WP_030603721.1 or WP_030611391.1

Subsystem: Cell Envelope Biosynthesis